MapMan bin: Phytohormone action > jasmonic acid > biosynthesis > phospholipase A (DAD1)
Species: Vanilla planifolia
Database: MapMan bin assignment (PLAZA 5.0)
Identifier: 11.7.1.1
Parent bin: Phytohormone action > jasmonic acid > biosynthesis

Genes assigned to this bin (1):
- HPP92_005359
